Organism: Streptomyces formicae. Proteins placed by automatic annotation (unreviewed entries).

Sub-pathway: L-glutamate 5-semialdehyde from L-glutamate
Step 1 of 2: glutamate 5-kinase (EC 2.7.2.11). Genes: proB (KY5_2709c, A0A291Q8B1)
  L-glutamate + ATP = L-glutamyl 5-phosphate + ADP [RHEA:14877]
Step 2 of 2: glutamate-5-semialdehyde dehydrogenase (EC 1.2.1.41). Genes: proA (KY5_2707c, A0A291Q8B3)
  L-glutamate 5-semialdehyde + phosphate + NADP(+) = L-glutamyl 5-phosphate + NADPH + H(+) [RHEA:19541]

Sub-pathway: L-proline from L-glutamate 5-semialdehyde
Step 1 of 1: pyrroline-5-carboxylate reductase (EC 1.5.1.2). Genes: proC (KY5_4523, A0A291QCV9)
  L-proline + NAD(+) = (S)-1-pyrroline-5-carboxylate + NADH + 2 H(+) [RHEA:14105]
  L-proline + NADP(+) = (S)-1-pyrroline-5-carboxylate + NADPH + 2 H(+) [RHEA:14109]

Not placed at a step:
Other members. Genes: KY5_4935c (A0A291QES3)

Pathway: L-proline biosynthesis (amino-acid biosynthesis) in Streptomyces formicae.
